photosynthesis light reactions

Organism: Cucumis melo
Source: MuskmelonCyc enzyme list, placed on PMN pathways by enzyme name (computationally predicted pathway/genome database)

Identifier: PWY-101
Pathway class: Electron Transfer Chains; Photosynthesis
Part of: oxygenic photosynthesis
Expected taxonomic range: Cyanobacteriota; Dictyochophyceae; Glaucocystophyceae; Chlorarachniophyceae; Raphidophyceae; Eustigmatophyceae; Dinophyceae; Chromerida; Bacillariophyta; Cryptophyta; Haptophyceae; Xanthophyceae; Chlorophyta; Euglenozoa; Rhodophyta; Phaeophyceae; Chrysophyceae; Bacteria; Viridiplantae
Evidence in the reference record: experimental

Summary (from the reference record of this pathway):
Photosynthesis is composed of two processes, the light reactions and the dark reactions. The light reactions take place in the two photosystems - photosystem I and photosystem II, where light energy is harvested and is used to power the transfer of electrons from water, via a series of electron donors and acceptors, to the final acceptor NADP+, which is reduced to NADPH. The NADPH generated by the light reactions is used for sugar synthesis in the dark reactions. The light reactions also generate a proton motive force across the thylakoid membrane, and the proton gradient is used to synthesize ATP. There are two general chemical reactions involved in the light reactions: water oxidation in photosystem II, and NADP reduction in photosystem I. Both of the photosystems are large multiprotein complexes contained within the thylakoid membranes of all types of plants, algae and cyanobacteria, and both photosystems capture the light by means of large antennae systems, consisting of chlorophylls and carotenoids. Photosystem II (PSII) utilizes solar energy for splitting water molecules, and transfers the electrons obtained from the water molecule via an electron transfer chain that ends with a plastoquinone. The excitation of the photosystem II reaction center (RC) via light absorption by chlorophylls in the antenna drives the transfer of a very high potential electron from the cluster of four chlorophylls bound to the D1- and D2-proteins (known as P680) to a pheophytin acceptor, resulting in a P680* radical. The radical transfers the electron to a firmly bound a plastoquinone (PQ) called QA, which transfers it to a second, not firmly bound PQ, called QB. When QB is fully reduced and protonated to PLASTOQUINOL-1 (PQH2) form, it diffuses from the QB-binding site into the lipid matrix of the membrane (for more information see photosystem II). The path between the two photosystems is not direct. The QB plastoquinone first transfers the electrons to a third complex, the plastoquinol--plastocyanin reductase (better known as the cytochrome b6f complex monomer), where the electrons are transferred to the protein plastocyanin. Finally plastocyanin travels to photosystem I, and delivers the electrons to one of its components, P700, which is located on the inside of the thylakoids (the lumen). photosystem I (PS I) catalyzes the light driven electron transfer from plastocyanin to a ferredoxin, which is on the stromal side of the membrane. As in photosystem II, photosystem I performs both light capturing and electron transfer. The light capturing is performed by the large antenna system that consists of 90 antenna chlorophylls and 22 carotenoids. The electron transport chain consists of six chlorophylls, two phylloquinones and three [4Fe-4S] iron-sulfur clusters. The electron transfer chain of PS I starts with P700, a heterodimer of a chlorophyll a and a chlorophyll a' (the C13 epimer of chlorophyll a). As in photosystem II, a high energy electron is removed from P700 after excitation by light, and that electron is transferred through the system. The role of the electron delivered from photosystem II by plastocyanin is to re-reduce P700. From P700 the electron is transferred stepwise to A (a chlorophyll a molecule), A0 (another chlorophyll a molecule), A1 (a phylloquinone molecule) and then through three 4Fe4S clusters, named FX, FA and FB. From the terminal 4Fe4S cluster, FB, the electron is transferred to the 2Fe2S cluster of a ferredoxin, which leaves photosystem I and transfers the electron to the ferredoxin-NADP oxidoreductase (EC 1.18.1.2), where NADP+ is finally reduced to NADPH. Under conditions of iron limitation, a flavodoxin may replace the ferredoxin [PMID 15977059]. Cyanobacterial PS I can exist in both trimeric and monomeric forms. The trimeric form has been shown to be the prominent oligomeric state at low light intensity. The monomeric unit of PSI from Synechococcus elongatus consists of 12 protein subunits, to which 127 cofactors are non-covalently bound. Some components of photosystem I and photosystem II in plants are different from those in photosynthetic microbes.

Steps:
1. hν [cytosol] + 2 plastoquinone + 4 H+ [out] + 2 H2O [in] => 2 plastoquinol + 4 H+ [in] + dioxygen [in] (EC 1.10.3.9; PSII-RXN)
   enzyme: photosystem II, encoded by MELO3C017067.2, MELO3C032367.2, MELO3C032370.2, MELO3C025247.2, MELO3C025069.2, MELO3C027459.2, MELO3C000131.2, MELO3C000173.2, MELO3C000850.2, MELO3C027714.2, MELO3C000500.2, MELO3C000428.2, MELO3C023682.2, MELO3C015509.2, MELO3C015542.2, MELO3C015624.2, MELO3C029636.2, MELO3C029534.2, MELO3C029535.2, MELO3C034841.2, MELO3C026518.2, MELO3C011212.2, MELO3C035263.2, MELO3C035268.2, MELO3C030542.2, MELO3C018131.2, MELO3C005006.2, MELO3C026109.2, MELO3C035709.2, MELO3C004642.2, MELO3C031641.2
2. a plastoquinol + 2 oxidized plastocyanin [in] + 2 H+ [out] => a plastoquinone + 4 H+ [in] + 2 reduced plastocyanin [in] (EC 7.1.1.6; PLASTOQUINOL--PLASTOCYANIN-REDUCTASE-RXN)
   enzyme: plastoquinol-plastocyanin reductase, encoded by MELO3C027106.2, MELO3C000277.2, MELO3C018775.2, MELO3C028688.2, MELO3C001821.2, MELO3C034922.2
3. hν [cytosol] + a reduced plastocyanin [in] + an oxidized ferredoxin [iron-sulfur] cluster [out] => an oxidized plastocyanin [in] + a reduced ferredoxin [iron-sulfur] cluster [out] (EC 1.97.1.12; RXN-15479)
   enzyme: photosystem I, encoded by MELO3C020213.2, MELO3C014124.2, MELO3C007091.2, MELO3C008060.2, MELO3C033560.2, MELO3C025066.2, MELO3C027236.2, MELO3C000100.2, MELO3C000101.2, MELO3C027612.2, MELO3C000585.2, MELO3C001664.2, MELO3C027774.2, MELO3C001595.2, MELO3C028145.2, MELO3C028147.2, MELO3C028148.2, MELO3C028163.2, MELO3C028165.2, MELO3C029828.2, MELO3C029829.2, MELO3C022303.2, MELO3C030552.2, MELO3C025587.2, MELO3C021788.2
4. NADP+ [out] + H+ [out] + 2 reduced ferredoxin [iron-sulfur] cluster [out] <=> 2 oxidized ferredoxin [iron-sulfur] cluster [out] + NADPH [out] (EC 1.18.1.2; 1.18.1.2-RXN)
   enzyme: ferredoxin-NADP+ reductase, encoded by MELO3C013765.2, MELO3C007076.2

Genes (64): MELO3C017067.2, MELO3C032367.2, MELO3C032370.2, MELO3C025247.2, MELO3C025069.2, MELO3C027459.2, MELO3C000131.2, MELO3C000173.2, MELO3C000850.2, MELO3C027714.2, MELO3C000500.2, MELO3C000428.2, MELO3C023682.2, MELO3C015509.2, MELO3C015542.2, MELO3C015624.2, MELO3C029636.2, MELO3C029534.2, MELO3C029535.2, MELO3C034841.2, MELO3C026518.2, MELO3C011212.2, MELO3C035263.2, MELO3C035268.2, MELO3C030542.2, MELO3C018131.2, MELO3C005006.2, MELO3C026109.2, MELO3C035709.2, MELO3C004642.2, MELO3C031641.2, MELO3C027106.2, MELO3C000277.2, MELO3C018775.2, MELO3C028688.2, MELO3C001821.2, MELO3C034922.2, MELO3C020213.2, MELO3C014124.2, MELO3C007091.2, MELO3C008060.2, MELO3C033560.2, MELO3C025066.2, MELO3C027236.2, MELO3C000100.2, MELO3C000101.2, MELO3C027612.2, MELO3C000585.2, MELO3C001664.2, MELO3C027774.2, MELO3C001595.2, MELO3C028145.2, MELO3C028147.2, MELO3C028148.2, MELO3C028163.2, MELO3C028165.2, MELO3C029828.2, MELO3C029829.2, MELO3C022303.2, MELO3C030552.2, MELO3C025587.2, MELO3C021788.2, MELO3C013765.2, MELO3C007076.2
